Organism: Dictyobacter aurantiacus. Proteins placed by automatic annotation (unreviewed entries).

Sub-pathway: D-ribose 5-phosphate from beta-D-ribopyranose
Step 2 of 2: ribokinase (EC 2.7.1.15). Genes: rbsK (KDAU_12620, A0A401ZAT8)
  D-ribose + ATP = D-ribose 5-phosphate + ADP + H(+) [RHEA:13697]

Pathway: D-ribose degradation (carbohydrate metabolism) in Dictyobacter aurantiacus.
